Pathway: Pentose and glucuronate interconversions - Propionibacterium australiense
KEGG pathway paus00040
Organism: Propionibacterium australiense (Prokaryotes > Bacteria > Actinomycetota > Propionibacterium)
Genes are placed on KEGG's reference pathway by orthology. The organism may not use every step.
Class: Metabolism > Carbohydrate metabolism

Glucuronate degradation, glucuronate => pyruvate + glyceraldehyde-3P (module M00061, partly present):
(1) D-Glucuronate <=> D-Fructuronate (R01482, EC 5.3.1.12). Catalysed by glucuronate isomerase: uxaC (NCTC13651_01575).
(2) D-Fructuronate <=> D-Mannonate. D-Mannonate + NAD+ <=> D-Fructuronate + NADH + H+ (R02454, EC 1.1.1.57). Catalysed by fructuronate reductase: mtlK (NCTC13651_02289).
(3) D-Mannonate <=> 2-Dehydro-3-deoxy-D-gluconate. D-Mannonate <=> 2-Dehydro-3-deoxy-D-gluconate + H2O (R05606, EC 4.2.1.8). Catalysed by mannonate dehydratase: rspA (NCTC13651_00394).
(4) 2-Dehydro-3-deoxy-D-gluconate <=> 2-Dehydro-3-deoxy-6-phospho-D-gluconate. ATP + 2-Dehydro-3-deoxy-D-gluconate <=> ADP + 2-Dehydro-3-deoxy-6-phospho-D-gluconate (R01541, EC 2.7.1.45). Catalysed by 2-dehydro-3-deoxygluconokinase: NCTC13651_01085.
(5) 2-Dehydro-3-deoxy-6-phospho-D-gluconate <=> Pyruvate + D-Glyceraldehyde 3-phosphate. Reaction R05605. No gene is listed for this step.

Further reactions:
  UDP-glucose <=> UDP-glucuronate. UDP-glucose + H2O + 2 NAD+ <=> UDP-glucuronate + 2 NADH + 2 H+ (R00286, EC 1.1.1.22). Catalysed by UDPglucose 6-dehydrogenase: tuaD (NCTC13651_02662).
  beta-D-Glucuronoside => D-Glucuronate. H2O + beta-D-Glucuronoside <=> D-Glucuronate + Alcohol (R01478, EC 3.2.1.31). Catalysed by beta-glucuronidase: uidA_2 (NCTC13651_02166).
  Xylitol <=> D-Xylulose. Xylitol + NAD+ <=> D-Xylulose + NADH + H+ (R01896, EC 1.1.1.14). Catalysed by L-iditol 2-dehydrogenase: tdh_1 (NCTC13651_02130).
  D-Xylulose <=> D-Xylulose 5-phosphate. ATP + D-Xylulose <=> ADP + D-Xylulose 5-phosphate (R01639, EC 2.7.1.17). Catalysed by xylulokinase: xylB_2 (NCTC13651_00716).
  D-Galacturonate <=> D-Tagaturonate (R01983, EC 5.3.1.12). Catalysed by glucuronate isomerase: uxaC.
  3-Dehydro-L-gulonate 6-phosphate => L-Xylulose 5-phosphate. 3-Dehydro-L-gulonate 6-phosphate + H+ <=> L-Xylulose 5-phosphate + CO2 (R07125, EC 4.1.1.85). Catalysed by 3-dehydro-L-gulonate-6-phosphate decarboxylase: ulaD (NCTC13651_00914).
  D-Xylose <=> D-Xylulose (R01432, EC 5.3.1.5). Catalysed by xylose isomerase: xylA (NCTC13651_00715).
  2-Dehydro-3-deoxy-D-gluconate <=> (4S)-4,6-Dihydroxy-2,5-dioxohexanoate. 2-Dehydro-3-deoxy-D-gluconate + NAD+ <=> (4S)-4,6-Dihydroxy-2,5-dioxohexanoate + NADH + H+ (R01542, EC 1.1.1.127). Catalysed by 2-dehydro-3-deoxy-D-gluconate 5-dehydrogenase: kduD_1 (NCTC13651_02134), kduD_2 (NCTC13651_02470).
  D-Ribulose 5-phosphate <=> D-Xylulose 5-phosphate (R01529, EC 5.1.3.1). Catalysed by ribulose-phosphate 3-epimerase: rpe (NCTC13651_01292).
  D-Ribulose <=> D-Ribulose 5-phosphate. ATP + D-Ribulose <=> ADP + D-Ribulose 5-phosphate (R01526, EC 2.7.1.16). Catalysed by L-ribulokinase: araB_1 (NCTC13651_01053), araB_2 (NCTC13651_02065).
  D-Ribulose 1-phosphate <=> Glycerone phosphate + Glycolaldehyde (R12696, EC 4.1.2.17). Catalysed by L-fuculose-phosphate aldolase: fucA (NCTC13651_02350).
  L-Ribulose <=> L-Ribulose 5-phosphate. ATP + L-Ribulose <=> ADP + L-Ribulose 5-phosphate (R02439, EC 2.7.1.16). Catalysed by L-ribulokinase: araB_1, araB_2.
  L-Ribulose 5-phosphate <=> L-Xylulose 5-phosphate (R03244, EC 5.1.3.22). Catalysed by L-ribulose-5-phosphate 3-epimerase: ulaE (NCTC13651_00915).
  L-Ribulose 5-phosphate <=> D-Xylulose 5-phosphate (R05850, EC 5.1.3.4). Catalysed by L-ribulose-5-phosphate 4-epimerase: ulaF (NCTC13651_00916).
